Carbohydrates and related molecules in Rhodococcus aetherivorans IcdP1
Subsystem of EMBL GEMs Rhodococcus aetherivorans IcdP1, a genome-scale metabolic model of Rhodococcus aetherivorans IcdP1. It holds 11 reactions and 5 genes.
The model file names no subsystems; reactions are grouped by the subsystem or pathway that their identifiers have in BiGG, VMH, KEGG or MetaCyc, so a group may be only a fragment of its pathway.

reaction | equation | compartment | EC | gene rule | PMID
Aldehyde dehydrogenase  propanal  NAD | H2O + NAD+ + Propanal -> 2 H+ + NADH + Propionate (n-C3:0) | cytosol | - | OCS65_RS10350 [WP_006947089_1] | -
Aldehyde dehydrogenase  aminoacetaldehyde  NAD | H2O + NAD+ + Aminoacetaldehyde -> Glycine + H+ + NADH | cytosol | - | OCS65_RS10350 [WP_006947089_1] | -
Aldehyde dehydrogenase  hexanal  NAD | H2O + NAD+ + Hexanal -> 2 H+ + Hexanoate (n-C6:0) + NADH | cytosol | 1.2.1.3, 1.2.1.36, 1.2.1.48 | OCS65_RS10350 [WP_006947089_1] | -
Arabinose reductase | L-Arabinose + H+ + NADPH <-> NADP+ + L Arabinitol | cytosol | 1.1.1.2, 1.1.1.21 | WP_050034722.1 | -
Beta glucosidase  cellobiose | H2O + Cellobiose -> 2 D-Glucose | extracellular space | 3.2.1.21, 3.2.1.74 | WP_050036372.1 | -
Beta glucosidase  methyl alpha D glucoside | H2O + Alpha Methyl D glucoside -> D-Glucose + Methanol | extracellular space | 3.2.1.21 | WP_050036372.1 | -
Beta glucosidase | H2O + Beta Methylglucoside -> D-Glucose + Methanol | extracellular space | 3.2.1.21 | WP_050036372.1 | -
FORAMD | H2O + Formamide -> Formate + Ammonium | cytosol | 3.5.1.49 | WP_050034985.1 | -
Glyoxalate carboligase | 2 Glyoxylate + H+ -> CO2 + 2 Hydroxy 3 oxopropanoate | cytosol | 4.1.1.47 | WP_050035951.1 | -
2 hydroxy 3 oxopropionate reductase  NAD | (R)-Glycerate + NAD+ <-> H+ + NADH + 2 Hydroxy 3 oxopropanoate | cytosol | 1.1.1, 1.1.1.60 | - | -
Methyl cis aconitase | 2-Methylcitrate <-> Methylisocitrate | cytosol | - | - | -